Ochrobactrum sp. EEELCW01

Carbohydrate-active enzymes of this genome, by CAZy family (locus or protein name [GenBank protein]).
Taxonomy ID: 2696486
Lineage: cellular organisms; Bacteria; Pseudomonadati; Pseudomonadota; Alphaproteobacteria; Hyphomicrobiales; Brucellaceae; Brucella/Ochrobactrum group; Ochrobactrum; unclassified Ochrobactrum
Glycoside Hydrolases (GH) in 24 proteins; GlycosylTransferases (GT) in 47 proteins; Carbohydrate Esterases (CE) in 3 proteins; Carbohydrate-Binding Modules (CBM) in 2 proteins

GH1 (1): GTN27_22130 [QTN05958.1]
GH2 (1): GTN27_08980 [QTN03295.1]
GH3 (1): GTN27_05205 (NagZ) [QTN02596.1]
GH23 (4): GTN27_00375 [QTN01722.1]; GTN27_04360 [QTN02447.1]; GTN27_08005 [QTN03116.1]; GTN27_03370 [QTN04014.1]
GH24 (2): GTN27_15755 [QTN04674.1]; GTN27_04385 [QTN04027.1]
GH25 (2): GTN27_17920 [QTN05072.1]; GTN27_08040 [QTN03123.1]
GH26 (1): GTN27_12870 [QTN04148.1]
GH102 (1): GTN27_12000 [QTN03844.1]
GH103 (4): GTN27_13495 [QTN04263.1]; GTN27_08045 [QTN03124.1]; GTN27_10905 [QTN03645.1]; GTN27_00110 [QTN01675.1]
GH140 (1): GTN27_18445 [QTN05172.1]
GH148 (1): GTN27_01675 [QTN01962.1]
GHnc (3): GTN27_20890 [QTN05933.1]; GTN27_06840 [QTN02899.1]; GTN27_13875 [QTN04334.1]
GT2 (11): GTN27_01650 [QTN01957.1]; GTN27_18205 [QTN05126.1]; GTN27_12855 [QTN04145.1]; GTN27_18465 [QTN05176.1]; GTN27_01670 [QTN01961.1]; GTN27_18480 [QTN05179.1]; GTN27_02900 [QTN02188.1]; GTN27_13670 [QTN04297.1]; GTN27_05655 [QTN02679.1]; GTN27_02975 [QTN02200.1]; GTN27_08090 [QTN03132.1]
GT2+GT2 (1): GTN27_02960 [QTN04008.1]
GT2+GT4 (1): GTN27_18170 [QTN05119.1]
GT4 (14): GTN27_18505 [QTN05902.1]; GTN27_18180 [QTN05121.1]; GTN27_08440 [QTN03196.1]; GTN27_02955 [QTN02197.1]; GTN27_18510 [QTN05184.1]; GTN27_01705 [QTN01967.1]; GTN27_04450 [QTN02462.1]; GTN27_18500 [QTN05183.1]; GTN27_18230 [QTN05131.1]; GTN27_01710 [QTN01968.1]; GTN27_18455 [QTN05174.1]; GTN27_06245 [QTN02783.1]; GTN27_01435 [QTN01916.1]; GTN27_18215 [QTN05128.1]
GT19 (1): GTN27_06565 (LpxB) [QTN02844.1]
GT20 (1): GTN27_03015 (OtsA) [QTN02208.1]
GT25 (2): GTN27_01825 [QTN01989.1]; GTN27_02775 [QTN02166.1]
GT26 (1): GTN27_13660 [QTN04295.1]
GT28 (1): GTN27_07945 (MurG) [QTN03106.1]
GT30 (1): GTN27_19510 [QTN05368.1]
GT51 (5): GTN27_03190 [QTN02239.1]; GTN27_18145 (PbpC) [QTN05114.1]; GTN27_00675 [QTN01779.1]; GTN27_05380 [QTN02629.1]; GTN27_10630 (MtgA) [QTN03596.1]
GT84+GH189+GH94 (1): GTN27_00640 [QTN01772.1]
GT102+GT103 (1): GTN27_02950 [QTN02196.1]
GT119 (1): GTN27_07950 (FtsW) [QTN03107.1]
GT121 (1): GTN27_02780 [QTN02167.1]
GTnc (2): GTN27_01815 [QTN01987.1]; GTN27_02290 [QTN02076.1]
CE4 (1): GTN27_02000 (PuuE) [QTN02021.1]
CE9 (1): GTN27_09065 (NagA) [QTN03312.1]
CE11 (1): GTN27_07910 [QTN03099.1]
CBM50 (2): GTN27_05250 [QTN02605.1]; GTN27_02510 [QTN02116.1]